Organism: Methanothermococcus okinawensis IH1. Proteins placed by automatic annotation (unreviewed entries).

Sub-pathway: pimeloyl-CoA from pimelate
Step 1 of 1: 6-carboxyhexanoate--CoA ligase (EC 6.2.1.14). Genes: bioW (Metok_1553, F8ALV8)
  heptanedioate + ATP + CoA = 6-carboxyhexanoyl-CoA + AMP + diphosphate [RHEA:14781]

Pathway: pimeloyl-CoA biosynthesis (metabolic intermediate metabolism) in Methanothermococcus okinawensis IH1.
